Protein biosynthesis > organelle machinery > translation initiation > initiation factor (IF-2)
Panicum hallii, MapMan bin assignment (PLAZA 5.0)

Identifier: 17.7.3.3
Parent bin: Protein biosynthesis > organelle machinery > translation initiation

Genes assigned to this bin (2):
- Pahal.7G097600
- Pahal.7G164100
